L-serine biosynthesis in Nitrosococcus watsonii C-113

Class: Amino-acid biosynthesis. Proteins placed by automatic annotation (unreviewed entries).

Sub-pathway: L-serine from 3-phospho-D-glycerate
Step 2 of 3: phosphoserine transaminase (EC 2.6.1.52). Genes: serC (Nwat_0172, D8K8T5)
  O-phospho-L-serine + 2-oxoglutarate = 3-phosphooxypyruvate + L-glutamate [RHEA:14329]
  4-(phosphooxy)-L-threonine + 2-oxoglutarate = (R)-3-hydroxy-2-oxo-4-phosphooxybutanoate + L-glutamate [RHEA:16573]
Step 3 of 3: phosphoserine phosphatase (EC 3.1.3.3). Genes: Nwat_0630 (D8KB52)
  O-phospho-D-serine + H2O = D-serine + phosphate [RHEA:24873]
  O-phospho-L-serine + H2O = L-serine + phosphate [RHEA:21208]
